Organism: Brachypodium distachyon
Source: MapMan bin assignment (PLAZA 5.0)

Genes assigned to this bin (5):
- LOC100830646 (probable xyloglucan glycosyltransferase 3)
- LOC100836031 (probable xyloglucan glycosyltransferase 1)
- LOC100836691 (probable xyloglucan glycosyltransferase 9)
- LOC100838993 (probable xyloglucan glycosyltransferase 7)
- LOC100846843 (putative xyloglucan glycosyltransferase 10)

MapMan bin: Cell wall organisation > hemicellulose > xyloglucan > biosynthesis > 1,4-beta-glucan synthase (CSLC)
Identifier: 21.2.1.1.1
Parent bin: Cell wall organisation > hemicellulose > xyloglucan > biosynthesis
